Organism: Luteimonas wenzhouensis. Proteins placed by automatic annotation (unreviewed entries).

Sub-pathway: (S)-tetrahydrodipicolinate from L-aspartate
Step 1 of 4: aspartate kinase (EC 2.7.2.4); homoserine dehydrogenase (EC 1.1.1.3). Genes: thrA (FQY79_09920, A0A5C5U084)
  L-aspartate + ATP = 4-phospho-L-aspartate + ADP [RHEA:23776]
  L-homoserine + NADP(+) = L-aspartate 4-semialdehyde + NADPH + H(+) [RHEA:15761]
  L-homoserine + NAD(+) = L-aspartate 4-semialdehyde + NADH + H(+) [RHEA:15757]
Step 2 of 4: aspartate-semialdehyde dehydrogenase (EC 1.2.1.11). Genes: asd (FQY79_03730, A0A5C5U3K3)
  L-aspartate 4-semialdehyde + phosphate + NADP(+) = 4-phospho-L-aspartate + NADPH + H(+) [RHEA:24284]
Step 3 of 4: 4-hydroxy-tetrahydrodipicolinate synthase (EC 4.3.3.7). Genes: dapA (FQY79_07455, A0A5C5TZQ5), dapA (FQY79_03940, A0A5C5U4T8)
  L-aspartate 4-semialdehyde + pyruvate = (2S,4S)-4-hydroxy-2,3,4,5-tetrahydrodipicolinate + H2O + H(+) [RHEA:34171]
Step 4 of 4: 4-hydroxy-tetrahydrodipicolinate reductase (EC 1.17.1.8). Genes: dapB (FQY79_13010, A0A5C5TSX2)
  (S)-2,3,4,5-tetrahydrodipicolinate + NAD(+) + H2O = (2S,4S)-4-hydroxy-2,3,4,5-tetrahydrodipicolinate + NADH + H(+) [RHEA:35323]
  (S)-2,3,4,5-tetrahydrodipicolinate + NADP(+) + H2O = (2S,4S)-4-hydroxy-2,3,4,5-tetrahydrodipicolinate + NADPH + H(+) [RHEA:35331]

Sub-pathway: LL-2,6-diaminopimelate from (S)-tetrahydrodipicolinate (succinylase route)
Step 1 of 3: 2,3,4,5-tetrahydropyridine-2,6-dicarboxylate N-succinyltransferase (EC 2.3.1.117). Genes: dapD (FQY79_03090, A0A5C5U9A2)
  (S)-2,3,4,5-tetrahydrodipicolinate + succinyl-CoA + H2O = (S)-2-succinylamino-6-oxoheptanedioate + CoA [RHEA:17325]
Step 3 of 3: succinyl-diaminopimelate desuccinylase (EC 3.5.1.18). Genes: dapE (FQY79_03080, A0A5C5U836)
  N-succinyl-(2S,6S)-2,6-diaminopimelate + H2O = (2S,6S)-2,6-diaminopimelate + succinate [RHEA:22608]

Sub-pathway: DL-2,6-diaminopimelate from LL-2,6-diaminopimelate
Step 1 of 1: diaminopimelate epimerase (EC 5.1.1.7). Genes: dapF (FQY79_07775, A0A5C5U1L5)
  (2S,6S)-2,6-diaminopimelate = meso-2,6-diaminopimelate [RHEA:15393]

Not placed at a step:
Other members. Genes: FQY79_12360 (A0A5C5TVM2)

Pathway: L-lysine biosynthesis via DAP pathway (amino-acid biosynthesis) in Luteimonas wenzhouensis.
